A KEGG organism pathway
Organism: Solibacillus silvestris StLB046 (Prokaryotes > Bacteria > Bacilli > Solibacillus)
Genes are placed on KEGG's reference pathway by orthology. The organism may not use every step.

[Reaction sequence 1 (genes listed for only part of it)]
1. Cob(II)yrinate a,c diamide => Adenosyl cobyrinate a,c diamide. 2 ATP + 2 Cob(II)yrinate a,c diamide + [Reduced NADPH---hemoprotein reductase] <=> 2 Triphosphate + 2 Adenosyl cobyrinate a,c diamide + [Oxidized NADPH---hemoprotein reductase] (R12184, EC 2.5.1.17). Catalysed by cob(I)alamin adenosyltransferase: SSIL_2481.
2. Adenosyl cobyrinate a,c diamide => Adenosyl cobyrinate hexaamide. Adenosyl cobyrinate a,c diamide + 4 L-Glutamine + 4 ATP + 4 H2O <=> Adenosyl cobyrinate hexaamide + 4 L-Glutamate + 4 Orthophosphate + 4 ADP (R05225, EC 6.3.5.10). Catalysed by adenosylcobyric acid synthase: SSIL_2480.
3. Adenosyl cobyrinate hexaamide => Adenosyl cobinamide. ATP + Adenosyl cobyrinate hexaamide + (R)-1-Aminopropan-2-ol <=> ADP + Orthophosphate + Adenosyl cobinamide (R07302, EC 6.3.1.10). Catalysed by adenosylcobinamide-phosphate synthase: SSIL_2473.
4. Adenosyl cobinamide => Adenosyl cobinamide phosphate. Reaction R05221 or R06558. No gene is listed for this step.
  Alternative to steps 3-4: Adenosyl cobyrinate hexaamide => Adenosyl cobinamide phosphate. Adenosyl cobyrinate hexaamide + D-1-Aminopropan-2-ol O-phosphate + ATP <=> Adenosyl cobinamide phosphate + ADP + Orthophosphate (R06529, EC 6.3.1.10). Catalysed by adenosylcobinamide-phosphate synthase: SSIL_2473.
5. Adenosyl cobinamide phosphate => Adenosine-GDP-cobinamide. Reaction R05222. No gene is listed for this step.
6. New starting compound: Dimethylbenzimidazole => N1-(5-Phospho-alpha-D-ribosyl)-5,6-dimethylbenzimidazole. Nicotinate D-ribonucleotide + Dimethylbenzimidazole <=> Nicotinate + N1-(5-Phospho-alpha-D-ribosyl)-5,6-dimethylbenzimidazole + H+ (R04148, EC 2.4.2.21). Catalysed by nicotinate-nucleotide--dimethylbenzimidazole phosphoribosyltransferase: SSIL_0900.
7. N1-(5-Phospho-alpha-D-ribosyl)-5,6-dimethylbenzimidazole => alpha-Ribazole. N1-(5-Phospho-alpha-D-ribosyl)-5,6-dimethylbenzimidazole + H2O <=> alpha-Ribazole + Orthophosphate (R04594, EC 3.1.3.73). Catalysed by alpha-ribazole phosphatase: SSIL_2833.
8. Adenosine-GDP-cobinamide + alpha-Ribazole => Cobamide coenzyme. Cobamide coenzyme + GMP <=> Adenosine-GDP-cobinamide + alpha-Ribazole (R05223, EC 2.7.8.26). Catalysed by adenosylcobinamide-GDP ribazoletransferase: SSIL_2834.

[Reaction sequence 2 (genes listed for only part of it)]
1. Uroporphyrinogen III => Precorrin 2. 2 S-Adenosyl-L-methionine + Uroporphyrinogen III <=> 2 S-Adenosyl-L-homocysteine + Precorrin 2 (R03194, EC 2.1.1.107). Catalysed by uroporphyrin-III C-methyltransferase: SSIL_1291, cysG (SSIL_2483).
2. Precorrin 2 => Sirohydrochlorin. Reaction R03947. No gene is listed for this step.
3. Sirohydrochlorin => Cobalt-sirohydrochlorin. Sirohydrochlorin + Cobalt ion <=> Cobalt-sirohydrochlorin + 2 H+ (R05807, EC 4.99.1.3). Catalysed by sirohydrochlorin cobaltochelatase: SSIL_2474.
4. Cobalt-sirohydrochlorin => Cobalt-factor III. Cobalt-sirohydrochlorin + S-Adenosyl-L-methionine <=> Cobalt-factor III + S-Adenosyl-L-homocysteine (R05808, EC 2.1.1.151). Catalysed by precorrin-2/cobalt-factor-2 C20-methyltransferase: SSIL_2488.
5. Cobalt-factor III => Cobalt-precorrin 4. S-Adenosyl-L-methionine + Cobalt-factor III + Reduced acceptor <=> S-Adenosyl-L-homocysteine + Cobalt-precorrin 4 + Acceptor (R11580, EC 2.1.1.272). Catalysed by cobalt-factor III methyltransferase: SSIL_2492.
6. Cobalt-precorrin 4 => Cobalt-precorrin 5A. Cobalt-precorrin 4 + S-Adenosyl-L-methionine <=> Cobalt-precorrin 5A + S-Adenosyl-L-homocysteine (R05810, EC 2.1.1.271). Catalysed by precorrin-4/cobalt-precorrin-4 C11-methyltransferase: SSIL_2487.
7. Cobalt-precorrin 5A => Cobalt-precorrin 5B. Cobalt-precorrin 5A + H2O <=> Cobalt-precorrin 5B + Acetaldehyde (R07772, EC 3.7.1.12). Catalysed by cobalt-precorrin 5A hydrolase: SSIL_2486.
8. Cobalt-precorrin 5B => Cobalt-precorrin 6. Reaction R07773. No gene is listed for this step.
9. Cobalt-precorrin 6 => Cobalt-dihydro-precorrin 6. Cobalt-precorrin 6 + NADH + H+ <=> Cobalt-dihydro-precorrin 6 + NAD+ (R05812, EC 1.3.1.106). Catalysed by precorrin-6A/cobalt-precorrin-6A reductase: SSIL_2491.
10. Cobalt-dihydro-precorrin 6 => Cobalt-precorrin 7. Cobalt-dihydro-precorrin 6 + S-Adenosyl-L-methionine <=> Cobalt-precorrin 7 + S-Adenosyl-L-homocysteine + CO2 (R07774, EC 2.1.1.196). Catalysed by precorrin-6B C5,15-methyltransferase / cobalt-precorrin-6B C5,C15-methyltransferase: cbiET (SSIL_2489).
11. Cobalt-precorrin 7 => Cobalt-precorrin 8. Cobalt-precorrin 7 + S-Adenosyl-L-methionine <=> Cobalt-precorrin 8 + S-Adenosyl-L-homocysteine (R07775, EC 2.1.1.289). Catalysed by precorrin-6B C5,15-methyltransferase / cobalt-precorrin-6B C5,C15-methyltransferase: cbiET.
12. Cobalt-precorrin 8 <=> Cobyrinate (R05814, EC 5.4.99.60). Catalysed by precorrin-8X/cobalt-precorrin-8 methylmutase: SSIL_2490.
13. Cobyrinate => Cob(II)yrinate a,c diamide. Cobyrinate + 2 L-Glutamine + 2 ATP + 2 H2O <=> Cob(II)yrinate a,c diamide + 2 L-Glutamate + 2 ADP + 2 Orthophosphate (R05815, EC 6.3.5.11). Catalysed by cobyrinic acid a,c-diamide synthase: SSIL_2485.

[Reaction sequence 3 (genes listed for only part of it)]
1. L-Glutamyl-tRNA(Glu) => (S)-4-Amino-5-oxopentanoate. L-Glutamyl-tRNA(Glu) + NADPH + H+ <=> (S)-4-Amino-5-oxopentanoate + tRNA(Glu) + NADP+ (R04109, EC 1.2.1.70). Catalysed by glutamyl-tRNA reductase: hemA (SSIL_1373).
2. (S)-4-Amino-5-oxopentanoate => 5-Aminolevulinate. 5-Aminolevulinate <=> (S)-4-Amino-5-oxopentanoate (R02272, EC 5.4.3.8). Catalysed by glutamate-1-semialdehyde 2,1-aminomutase: SSIL_1378.
3. 5-Aminolevulinate => Porphobilinogen. 2 5-Aminolevulinate <=> Porphobilinogen + 2 H2O (R00036, EC 4.2.1.24). Catalysed by porphobilinogen synthase: SSIL_1377.
4. Porphobilinogen => Hydroxymethylbilane. 4 Porphobilinogen + H2O <=> Hydroxymethylbilane + 4 Ammonia (R00084, EC 2.5.1.61). Catalysed by hydroxymethylbilane synthase: hemC (SSIL_1375).
5. Hydroxymethylbilane => Uroporphyrinogen III. Hydroxymethylbilane <=> Uroporphyrinogen III + H2O (R03165, EC 4.2.1.75). Catalysed by uroporphyrinogen-III synthase: SSIL_1376.
6. Uroporphyrinogen III => Coproporphyrinogen III. Uroporphyrinogen III <=> Coproporphyrinogen III + 4 CO2 (R03197, EC 4.1.1.37). Catalysed by uroporphyrinogen decarboxylase: hemE (SSIL_0712).
7. Coproporphyrinogen III => Coproporphyrin III. Reaction R04178. No gene is listed for this step.
8. Coproporphyrin III => Fe-coproporphyrin III. Fe-coproporphyrin III + 2 H+ <=> Coproporphyrin III + Fe2+ (R11329, EC 4.99.1.9). Catalysed by protoporphyrin/coproporphyrin ferrochelatase: hemH (SSIL_0713).
9. Fe-coproporphyrin III => Heme. Fe-coproporphyrin III + 2 Hydrogen peroxide <=> Heme + 2 CO2 + 4 H2O (R11522, EC 1.3.98.5). Catalysed by hydrogen peroxide-dependent heme synthase: SSIL_3430.

[Reaction sequence 4 (genes listed for only part of it)]
1. Uroporphyrinogen III => Precorrin 2. Reaction R03194 (SSIL_1291, cysG), as in step 1 of reaction sequence 2.
2. Precorrin 2 => Precorrin 3A. S-Adenosyl-L-methionine + Precorrin 2 <=> S-Adenosyl-L-homocysteine + Precorrin 3A + H+ (R03948, EC 2.1.1.130). Catalysed by precorrin-2/cobalt-factor-2 C20-methyltransferase: SSIL_2488.
3. Precorrin 3A => Precorrin 3B. Reaction R05217. No gene is listed for this step.
4. Precorrin 3B => Precorrin 4. Reaction R05180. No gene is listed for this step.
5. Precorrin 4 => Precorrin 5. S-Adenosyl-L-methionine + Precorrin 4 <=> S-Adenosyl-L-homocysteine + Precorrin 5 (R05181, EC 2.1.1.133). Catalysed by precorrin-4/cobalt-precorrin-4 C11-methyltransferase: SSIL_2487.
6. Precorrin 5 => Precorrin 6X. Reaction R05219. No gene is listed for this step.
7. Precorrin 6X => Precorrin 6Y. Precorrin 6Y + NADP+ <=> Precorrin 6X + NADPH + H+ (R05150, EC 1.3.1.54). Catalysed by precorrin-6A/cobalt-precorrin-6A reductase: SSIL_2491.
8. Precorrin 6Y => Precorrin 8X. 2 S-Adenosyl-L-methionine + Precorrin 6Y <=> 2 S-Adenosyl-L-homocysteine + Precorrin 8X + CO2 (R05149, EC 2.1.1.132). Catalysed by precorrin-6B C5,15-methyltransferase / cobalt-precorrin-6B C5,C15-methyltransferase: cbiET.
9. Precorrin 8X <=> Hydrogenobyrinate (R05177, EC 5.4.99.61). Catalysed by precorrin-8X/cobalt-precorrin-8 methylmutase: SSIL_2490.
10. Hydrogenobyrinate => Hydrogenobyrinate a,c diamide. Hydrogenobyrinate + 2 L-Glutamine + 2 ATP + 2 H2O <=> Hydrogenobyrinate a,c diamide + 2 Orthophosphate + 2 L-Glutamate + 2 ADP (R05224, EC 6.3.5.9). Catalysed by cobyrinic acid a,c-diamide synthase: SSIL_2485.
11. Hydrogenobyrinate a,c diamide => Cob(II)yrinate a,c diamide. Reaction R05227. No gene is listed for this step.

[Further reactions]
  Protoporphyrin => Heme. Protoporphyrin + Fe2+ <=> Heme + 2 H+ (R00310, EC 4.98.1.1). Catalysed by protoporphyrin/coproporphyrin ferrochelatase: hemH.
  Sirohydrochlorin => Siroheme. Siroheme + 2 H+ <=> Fe2+ + Sirohydrochlorin (R02864, EC 4.99.1.4). Catalysed by sirohydrochlorin ferrochelatase: SSIL_1292.
  Cob(I)yrinate a,c diamide => Adenosyl cobyrinate a,c diamide. Cob(I)yrinate a,c diamide + ATP <=> Adenosyl cobyrinate a,c diamide + Triphosphate (R05220, EC 2.5.1.17). Catalysed by cob(I)alamin adenosyltransferase: SSIL_2481.
  Uroporphyrinogen I => Coproporphyrinogen I. Uroporphyrinogen I <=> Coproporphyrinogen I + 4 CO2 (R04972, EC 4.1.1.37). Catalysed by uroporphyrinogen decarboxylase: hemE.
  Heme => Heme O. Heme + H2O + trans,trans-Farnesyl diphosphate <=> Heme O + Diphosphate (R07411, EC 2.5.1.141). Catalysed by heme o synthase: ctaB (SSIL_3515).
  Heme O => Heme A. Heme O + H2O + 2 Acceptor <=> Heme A + 2 Reduced acceptor (R07412, EC 1.17.99.9). Catalysed by heme a synthase: SSIL_3133.
  Heme => 5-Oxo-delta-bilirubin + Fe2+. Heme + 5 Reduced acceptor + 4 Oxygen <=> 5-Oxo-delta-bilirubin + Fe2+ + Formaldehyde + 5 Acceptor + 4 H2O (R10468, EC 1.14.99.48). Catalysed by heme oxygenase (staphylobilin-producing): SSIL_2825.
  Cob(I)alamin => Cobamide coenzyme. ATP + Cob(I)alamin <=> Triphosphate + Cobamide coenzyme (R01492, EC 2.5.1.17). Catalysed by cob(I)alamin adenosyltransferase: SSIL_2481.
  L-Threonine O-3-phosphate => D-1-Aminopropan-2-ol O-phosphate. L-Threonine O-3-phosphate <=> D-1-Aminopropan-2-ol O-phosphate + CO2 (R06530, EC 4.1.1.81). Catalysed by threonine-phosphate decarboxylase: SSIL_2472.
  Cobinamide => Adenosyl cobinamide. ATP + Cobinamide <=> Triphosphate + Adenosyl cobinamide (R07268, EC 2.5.1.17). Catalysed by cob(I)alamin adenosyltransferase: SSIL_2481.

This pathway is Porphyrin metabolism - Solibacillus silvestris StLB046.
KEGG pathway siv00860
Class: Metabolism > Metabolism of cofactors and vitamins

[Modules complete in this genome]
  Cobalamin biosynthesis, cobyrinate a,c-diamide => cobalamin (M00122)
